Organism: Penicillium polonicum. Proteins placed by automatic annotation (unreviewed entries).

Sub-pathway: myo-inositol from D-glucose 6-phosphate
Step 1 of 2: inositol-3-phosphate synthase (EC 5.5.1.4). Genes: PENPOL_c001G10082 (A0A1V6P2I0)
  D-glucose 6-phosphate = 1D-myo-inositol 3-phosphate [RHEA:10716]
Step 2 of 2: inositol-phosphate phosphatase (EC 3.1.3.25). Genes: PENPOL_c009G01427 (A0A1V6NGA9), PENPOL_c004G05141 (A0A1V6NQ78)
  a myo-inositol phosphate + H2O = myo-inositol + phosphate [RHEA:24056]

Pathway: myo-inositol biosynthesis (polyol metabolism) in Penicillium polonicum.
